Cell cycle organisation > cell cycle control > cyclin-dependent regulation > cyclin activities > cyclin (SDS)
Trochodendron aralioides, MapMan bin assignment (PLAZA 5.0)

Identifier: 13.1.1.1.11
Parent bin: Cell cycle organisation > cell cycle control > cyclin-dependent regulation > cyclin activities

Genes assigned to this bin (1):
- TAR629G0065
